EMBL GEMs Flavobacterium terrae DSM 18829: Nitrogen metabolism
Organism: Flavobacterium terrae DSM 18829
6 reactions and 4 genes.
The model file names no subsystems; reactions are grouped by the subsystem or pathway that their identifiers have in BiGG, VMH, KEGG or MetaCyc, so a group may be only a fragment of its pathway.

1. GLYCL 2, EC 2.1.2.10
   CO2 + 5,10-Methylenetetrahydrofolate + NADH + Ammonium → Glycine + NAD+ + 5,6,7,8-Tetrahydrofolate  (cytosol)
   Genes: WP_073310754.1

2. Carboxylic acid dissociation
   CO2 + H2O ⇌ Carbonic acid  (cytosol)
   Genes: WP_073310108.1 or WP_073310110.1

3. Nitrate reductase (Menaquinol-8) (periplasm), EC 1.7.99.4
   Menaquinol 8 [cytosol] + Nitrate [periplasm] → Menaquinone 8 [cytosol] + H2O [periplasm] + Nitrite [periplasm]

4. Nitrite Reductase (Ubiquinole-8, periplasm)
   3 Ubiquinol-8 [cytosol] + 2 H+ [periplasm] + Nitrite [periplasm] → 3 Ubiquinone-8 [cytosol] + 2 H2O [periplasm] + Ammonium [periplasm]

5. Nitric oxide dioxygenase, EC 1.14.12.17
   NADH + 2 Nitric oxide + 2 O2 → H+ + NAD+ + 2 Nitrate  (cytosol)
   Genes: WP_073309074.1

6. Nitric oxide dioxygenase, EC 1.14.12.17
   NADPH + 2 Nitric oxide + 2 O2 → H+ + NADP+ + 2 Nitrate  (cytosol)
   Genes: WP_073309074.1